Target: Pla2g4a
Organism: Mus musculus (translated from human by orthology)
Identifier: P47713
Protein name: Cytosolic phospholipase A2

Regulation collected from pathway and interaction resources:
- Mapk1 (Mitogen-activated protein kinase 1) activates Pla2g4a [ACSN, BEL-Large-Corpus, BioGRID, HPRD, Kinexus, NetworKIN, PhosphoNetworks, PhosphoSite, Reactome, SIGNOR, Wang, dbPTM, iPTMnet, phosphoELM; PMID 15547943, 17178906, 18775330, 19114553, 19541618, 19565474, 8381049, 21185392, 9468497, 10978317, 17081983, 17570479, 8636128, 11737068, 12576304, 12885780, 18280113, 18632668, 32559461, 7766652, 15212693]
- Mapk3 (Mitogen-activated protein kinase 3) activates Pla2g4a [ACSN, HPRD, Kinexus, PhosphoSite, SIGNOR, Wang, iPTMnet, phosphoELM; PMID 15547943, 17178906, 18775330, 19114553, 19541618, 19565474, 8381049, 10978317, 17081983, 8636128, 9468497]
- Gm42878 activates Pla2g4a [HPRD, HPRD-phos, Kinexus, PhosphoPoint, PhosphoSite, SIGNOR, iPTMnet, phosphoELM; PMID 10978317, 16964243, 18212344, 18669648, 19664994, 20068231, 8636128, 9468497]
- Mapkapk5 (MAP kinase-activated protein kinase 5) activates Pla2g4a [HPRD, HPRD-phos, Kinexus, PhosphoPoint, PhosphoSite, SIGNOR, iPTMnet, phosphoELM; PMID 10978317, 16964243, 18212344, 18669648, 19664994, 20068231, 8636128, 9468497]
- Rps6ka5 (Ribosomal protein S6 kinase alpha-5) activates Pla2g4a [HPRD, HPRD-phos, PhosphoPoint, PhosphoSite, SIGNOR, iPTMnet, phosphoELM; PMID 10978317, 16964243, 18212344, 18669648, 19664994, 20068231, 8636128, 9468497]
- Map2k1 (Dual specificity mitogen-activated protein kinase kinase 1) activates Pla2g4a [ACSN, Wang; PMID 15547943, 17178906, 18775330, 19114553, 19541618, 19565474, 8381049]
- Map2k2 (Dual specificity mitogen-activated protein kinase kinase 2) activates Pla2g4a [ACSN, Wang; PMID 15547943, 17178906, 18775330, 19114553, 19541618, 19565474, 8381049]
- Mapk4 (Mitogen-activated protein kinase 4) acts on Pla2g4a [ACSN, HPRD, PhosphoSite, phosphoELM; PMID 15547943, 17178906, 18775330, 19114553, 19541618, 19565474, 8381049]
- Mapk6 (Mitogen-activated protein kinase 6) acts on Pla2g4a [ACSN, HPRD, PhosphoSite, phosphoELM; PMID 15547943, 17178906, 18775330, 19114553, 19541618, 19565474, 8381049]
- Mapk14 (Mitogen-activated protein kinase 14) activates Pla2g4a [HPRD, HPRD-phos, Kinexus, PhosphoSite, Reactome, SIGNOR, Wang, iPTMnet, phosphoELM; PMID 10978317, 20068231, 8636128, 9468497, 8910365]
- S100a10 (Protein S100-A10) inhibits Pla2g4a [BioGRID, HINT, InnateDB, Wang; PMID 12163506, 18065419]
- Camk2a (Calcium/calmodulin-dependent protein kinase type II subunit alpha) acts on Pla2g4a [HPRD, PhosphoPoint, PhosphoSite, phosphoELM; PMID 11479288]
- Camk2b acts on Pla2g4a [Kinexus; PMID 11479288]
- Jak1 acts on Pla2g4a [HPRD, InnateDB, PhosphoPoint; PMID 8612580]
- Mapk8 acts on Pla2g4a [HPRD, NetworKIN, PhosphoSite, phosphoELM; PMID 17570479]
- Plcg2 (1-phosphatidylinositol 4,5-bisphosphate phosphodiesterase gamma-2) activates Pla2g4a [REACH, Wang; PMID 26528756]
- Prkca activates Pla2g4a [InnateDB, SIGNOR; PMID 16963226]
- Prkcz (Protein kinase C zeta type) activates Pla2g4a [PhosphoSite, SIGNOR; PMID 32559461]
- Signalling regulators without a cited paper, each activates Pla2g4a: Csf1, Csf2, Edn1, Fcer1a, Fcer1g, Il13, Il1b, Lif, Lyn, Mapk11, Ms4a2, Plcg1, Syk, Tnf [Wang]
- Signalling regulators without a cited paper, each inhibits Pla2g4a: Klf2, Lat2 [Wang]
- Signalling regulators without a cited paper, each acts on Pla2g4a: Mapk15, Mapk7, Mapk9, Nlk [HPRD, PhosphoSite, phosphoELM]
- Foxp3 (Forkhead box protein P3) regulates transcription of Pla2g4a [HTRIdb; PMID 20554955]
- Jun (Transcription factor Jun) induces transcription of Pla2g4a [ExTRI, IntAct, RegNetwork, TRED, DoRothEA confidence A; PMID 18025046]
- Myc (Myc proto-oncogene protein) induces transcription of Pla2g4a [DoRothEA-A, HTRI, HTRIdb, RegNetwork, TRED, DoRothEA confidence A; PMID 12695333]
- Nfe2l2 (Nuclear factor erythroid 2-related factor 2) represses transcription of Pla2g4a [NTNU.Curated; PMID 22911891]
- Nr3c1 (Glucocorticoid receptor) induces transcription of Pla2g4a [ExTRI, HTRI, HTRIdb, NTNU.Curated, DoRothEA confidence D; PMID 17901074]
- Sp1 induces transcription of Pla2g4a [ExTRI, TFactS; PMID 18025046]
- Transcription factors without a cited paper, each regulates transcription of Pla2g4a: Fos [IntAct, PAZAR, DoRothEA confidence A]; Hif1a [TFe, DoRothEA confidence A]
- Phosphorylation at Thr376 by Prkcz [PhosphoSite, SIGNOR; PMID 32559461]
- Phosphorylation at Ser505 by Mapk1 [BEL-Large-Corpus, HPRD, KEA, PhosphoNetworks, PhosphoSite, Reactome, SIGNOR, dbPTM, phosphoELM; PMID 10978317, 17081983, 17570479, 8381049, 8636128, 9468497, 15212693]; Mapk3 [HPRD, KEA, PhosphoSite, SIGNOR, phosphoELM; PMID 10978317, 17081983, 8381049, 8636128, 9468497]; Mapk14 [HPRD, KEA, PhosphoSite, Reactome, SIGNOR, phosphoELM; PMID 10978317, 20068231, 8636128, 9468497, 8910365]; Mapk8 [HPRD, KEA, PhosphoSite, phosphoELM; PMID 17570479]; Mapk6 [HPRD, PhosphoSite, phosphoELM]; Mapk4 [HPRD, PhosphoSite, phosphoELM]; Mapk7 [HPRD, PhosphoSite, phosphoELM]; Mapk15 [HPRD, PhosphoSite, phosphoELM]; Mapk9 [HPRD, PhosphoSite, phosphoELM]; Nlk [HPRD, PhosphoSite, phosphoELM]
- Phosphorylation at Ser515 by Camk2a [HPRD, KEA, PhosphoSite, phosphoELM; PMID 11479288]; Camk2b [KEA; PMID 11479288]
- Phosphorylation at Ser726 by Mapkapk5 [HPRD, KEA, PhosphoSite, SIGNOR, phosphoELM; PMID 10978317, 16964243, 18212344, 18669648, 19664994, 20068231, 8636128, 9468497]; Rps6ka5 [HPRD, KEA, PhosphoSite, SIGNOR, phosphoELM; PMID 10978317, 16964243, 18212344, 18669648, 19664994, 20068231, 8636128, 9468497]; Gm42878 [HPRD, KEA, PhosphoSite, SIGNOR, phosphoELM; PMID 10978317, 16964243, 18212344, 18669648, 19664994, 20068231, 8636128, 9468497]; Mknk1 [PhosphoSite, SIGNOR; PMID 10978317]
- Binding partners, no direction known: Casp1 [HPRD, InnateDB; PMID 9875225]; Casp3 [HPRD, InnateDB; PMID 9875225]; Kat5 [HINT, HPRD, InnateDB; PMID 11416127, 26303530]; Ncf1 [InnateDB, Lit-BM-17; PMID 12913107, 16844764, 18765662]; Ncf2 [HINT, InnateDB; PMID 12913107, 18765662]; Vim [HINT, HPRD, InnateDB; PMID 10625659, 18840708]